Carbohydrate-active enzymes of one genome, by CAZy family (locus or protein name [GenBank protein]).
Glycoside Hydrolases (GH) in 12 proteins; GlycosylTransferases (GT) in 36 proteins; Carbohydrate Esterases (CE) in 1 proteins; Carbohydrate-Binding Modules (CBM) in 3 proteins

GH3
  D558_2945 [AIT27598.1]
GH23
  D558_1231 [AIT25909.1]
  D558_3007 [AIT27654.1]
GH23+CBM50+CBM50
  D558_2063 [AIT26731.1]
GH31
  D558_0651 [AIT25336.1]
GH102
  D558_1724 [AIT26395.1]
GH103
  D558_2436 [AIT27097.1]
  D558_2475 (MltB) [AIT27136.1]
GH105
  D558_1650 [AIT26322.1]
GHnc
  D558_0795 [AIT25475.1]
  D558_3430 [AIT28070.1]
  D558_1811 (RlpA) [AIT26481.1]
GT2
  D558_2081 [AIT26748.1]
  D558_3606 (fragment) [AIT28246.1]
  D558_0332 [AIT25023.1]
  D558_2551 [AIT27212.1]
GT4
  D558_0468 [AIT25157.1]
  D558_2554 [AIT27215.1]
  D558_1321 [AIT25999.1]
  D558_1476 (fragment) [AIT26150.1]
  D558_0157 [AIT24852.1]
  D558_1247 [AIT25925.1]
  D558_2549 [AIT27210.1]
  D558_0470 [AIT25159.1]
  D558_2552 [AIT27213.1]
  D558_1613 [AIT26285.1]
  D558_0469 (fragment) [AIT25158.1]
  D558_0472 [AIT25161.1]
  D558_3602 [AIT28242.1]
GT9
  D558_2556 (fragment) [AIT27217.1]
  D558_1286 (RfaC) [AIT25964.1]
GT19
  D558_3456 (fragment) [AIT28096.1]
GT28
  D558_2150 (fragment) [AIT26812.1]
  D558_2149 (fragment) [AIT26811.1]
GT30
  D558_1285 [AIT25963.1]
GT51
  D558_1957 (MtgA) [AIT26627.1]
  D558_2769 [AIT27425.1]
  D558_1460 [AIT26134.1]
  D558_2709 (PbpC) [AIT27366.1]
GT104
  D558_0800 [AIT25480.1]
GT107+GT107
  D558_0641 [AIT25327.1]
GT119
  D558_1797 (MrdB) [AIT26467.1]
  D558_2148 (FtsW) [AIT26810.1]
GT121
  D558_0213 [AIT24907.1]
  D558_1291 [AIT25969.1]
  D558_3855 (fragment) [AIT28495.1]
GTnc
  D558_0214 [AIT24908.1]
  D558_3858 [AIT28498.1]
CE11
  D558_2156 (LpxC) (fragment) [AIT26818.1]
CBM50
  D558_3678 [AIT28318.1]
  D558_2837 [AIT27493.1]

The entry described above is Bordetella holmesii 44057.